Organism: Psychroflexus torquis ATCC 700755. Proteins placed by automatic annotation (unreviewed entries).

Sub-pathway: L-threonine from L-aspartate
Step 1 of 5: aspartate kinase (EC 2.7.2.4). Genes: P700755_002469 (K4IFS5)
  L-aspartate + ATP = 4-phospho-L-aspartate + ADP [RHEA:23776]
Step 1 of 5: aspartate kinase (EC 2.7.2.4); homoserine dehydrogenase (EC 1.1.1.3). Genes: P700755_000070 (K4I9P5)
  L-aspartate + ATP = 4-phospho-L-aspartate + ADP [RHEA:23776]
  L-homoserine + NAD(+) = L-aspartate 4-semialdehyde + NADH + H(+) [RHEA:15757]
  L-homoserine + NADP(+) = L-aspartate 4-semialdehyde + NADPH + H(+) [RHEA:15761]
Step 2 of 5: aspartate-semialdehyde dehydrogenase (EC 1.2.1.11). Genes: asd (P700755_002020, K4IG69)
  L-aspartate 4-semialdehyde + phosphate + NADP(+) = 4-phospho-L-aspartate + NADPH + H(+) [RHEA:24284]
Step 3 of 5: homoserine dehydrogenase (EC 1.1.1.3). Genes: P700755_001338 (K4IGR9)
  L-homoserine + NADP(+) = L-aspartate 4-semialdehyde + NADPH + H(+) [RHEA:15761]
Step 4 of 5: homoserine kinase (EC 2.7.1.39). Genes: thrB (P700755_000069, K4IB64)
  L-homoserine + ATP = O-phospho-L-homoserine + ADP + H(+) [RHEA:13985]
Step 5 of 5: threonine synthase (EC 4.2.3.1). Genes: P700755_000068 (K4I945)
  O-phospho-L-homoserine + H2O = L-threonine + phosphate [RHEA:10840]

Pathway: L-threonine biosynthesis (amino-acid biosynthesis) in Psychroflexus torquis ATCC 700755.
